Organism: Oppiella nova. Proteins placed by automatic annotation (unreviewed entries).

Member: diacylglycerol O-acyltransferase (EC 2.3.1.20); long-chain-alcohol O-fatty-acyltransferase (EC 2.3.1.75). Genes: ONB1V03_LOCUS142 (A0A7R9L7V6)
  an acyl-CoA + a 1,2-diacyl-sn-glycerol = a triacyl-sn-glycerol + CoA [RHEA:10868]
  a long chain fatty alcohol + a fatty acyl-CoA = a long-chain alcohol wax ester + CoA [RHEA:38443]

Pathway: triacylglycerol biosynthesis (glycerolipid metabolism) in Oppiella nova.
